Organism: Lonicera japonica
Source: MapMan bin assignment (PLAZA 5.0)

Genes assigned to this bin (2):
- Lj7A701T19
- Lj8A581T28

MapMan bin: Phytohormone action > strigolactone > biosynthesis > carotenoid cleavage dioxygenase (CCD8)
Identifier: 11.9.1.3
Parent bin: Phytohormone action > strigolactone > biosynthesis
